Thiamine diphosphate biosynthesis in Candidatus Jidaibacter acanthamoebae

Class: Cofactor biosynthesis. Proteins placed by automatic annotation (unreviewed entries).

Sub-pathway: thiamine phosphate from 4-amino-2-methyl-5-diphosphomethylpyrimidine and 4-methyl-5-(2-phosphoethyl)-thiazole
Step 1 of 1: thiamine phosphate synthase (EC 2.5.1.3). Genes: thiE_2 (NF27_BK00110, A0A0C1R1C6)
  2-[(2R,5Z)-2-carboxy-4-methylthiazol-5(2H)-ylidene]ethyl phosphate + 4-amino-2-methyl-5-(diphosphooxymethyl)pyrimidine + 2 H(+) = thiamine phosphate + CO2 + diphosphate [RHEA:47844]
  4-methyl-5-(2-phosphooxyethyl)-thiazole + 4-amino-2-methyl-5-(diphosphooxymethyl)pyrimidine + H(+) = thiamine phosphate + diphosphate [RHEA:22328]
  2-(2-carboxy-4-methylthiazol-5-yl)ethyl phosphate + 4-amino-2-methyl-5-(diphosphooxymethyl)pyrimidine + 2 H(+) = thiamine phosphate + CO2 + diphosphate [RHEA:47848]

Not placed at a step:
Other members. Genes: thiD_2 (NF27_BK00120, A0A0C1N151)
